Organism: Kaistella jeonii. Proteins placed by automatic annotation (unreviewed entries).

Sub-pathway: L-leucine from 3-methyl-2-oxobutanoate
Step 4 of 4: branched-chain-amino-acid transaminase (EC 2.6.1.42). Genes: OA86_00415 (A0A0C1D953)
  L-isoleucine + 2-oxoglutarate = (S)-3-methyl-2-oxopentanoate + L-glutamate [RHEA:24801]
  L-leucine + 2-oxoglutarate = 4-methyl-2-oxopentanoate + L-glutamate [RHEA:18321]
  L-valine + 2-oxoglutarate = 3-methyl-2-oxobutanoate + L-glutamate [RHEA:24813]

Pathway: L-leucine biosynthesis (amino-acid biosynthesis) in Kaistella jeonii.
